Pyridoxal 5'-phosphate biosynthesis in Staphylococcus shinii

Class: Cofactor biosynthesis. Proteins placed by automatic annotation (unreviewed entries).

Member: pyridoxal 5'-phosphate synthase (glutamine hydrolyzing) (EC 4.3.3.6). Genes: pdxS (BU112_02470, A0A418IIC1)
  aldehydo-D-ribose 5-phosphate + D-glyceraldehyde 3-phosphate + L-glutamine = pyridoxal 5'-phosphate + L-glutamate + phosphate + 3 H2O + H(+) [RHEA:31507]
Member: pyridoxal 5'-phosphate synthase (glutamine hydrolyzing) (EC 4.3.3.6); glutaminase (EC 3.5.1.2). Genes: pdxT (BU112_02465, A0A418II80)
  aldehydo-D-ribose 5-phosphate + D-glyceraldehyde 3-phosphate + L-glutamine = pyridoxal 5'-phosphate + L-glutamate + phosphate + 3 H2O + H(+) [RHEA:31507]
  L-glutamine + H2O = L-glutamate + NH4(+) [RHEA:15889]
